Cytoskeleton > cp-actin-dependent plastid movement > WEB1-PMI2 cp-actin filament reorganisation complex > PMI2 component
Arabidopsis thaliana, MapMan bin assignment (Mercator4 X4, Ensembl Plants 39)

Identifier: 20.5.8.2
Parent bin: Cytoskeleton > cp-actin-dependent plastid movement > WEB1-PMI2 cp-actin filament reorganisation complex

Genes assigned to this bin (2):
- PMI15 (pseudo)
- PMI2 (PLASTID MOVEMENT IMPAIRED protein (DUF827))
